# Cytoskeleton organisation > microtubular network > microtubule Tubulin heterodimer formation > Augmin gamma-Tubulin Ring Complex recruiting complex > component AUG6

Organism: Quercus lobata
Source: MapMan bin assignment (PLAZA 5.0)

Genes assigned to this bin (3):
- QL07p006188
- QL09p045970
- AUG6 (HAUS augmin-like complex subunit)

Identifier: 20.1.2.2.6
Parent bin: Cytoskeleton organisation > microtubular network > microtubule Tubulin heterodimer formation > Augmin gamma-Tubulin Ring Complex recruiting complex
